Organism: Hydrogenovibrio marinus. Proteins placed by automatic annotation (unreviewed entries).

Sub-pathway: N(2)-acetyl-L-ornithine from L-glutamate
Step 1 of 4: amino-acid N-acetyltransferase (EC 2.3.1.1). Genes: argA (EI16_11655, A0A066ZTP8)
  L-glutamate + acetyl-CoA = N-acetyl-L-glutamate + CoA + H(+) [RHEA:24292]
Step 1 of 4: amino-acid N-acetyltransferase (EC 2.3.1.1); glutamate N-acetyltransferase (EC 2.3.1.35). Genes: argJ (EI16_11610, A0A066ZX65)
  L-glutamate + acetyl-CoA = N-acetyl-L-glutamate + CoA + H(+) [RHEA:24292]
  N(2)-acetyl-L-ornithine + L-glutamate = N-acetyl-L-glutamate + L-ornithine [RHEA:15349]
Step 2 of 4: acetylglutamate kinase (EC 2.7.2.8). Genes: argB (EI16_08900, A0A067A188)
  N-acetyl-L-glutamate + ATP = N-acetyl-L-glutamyl 5-phosphate + ADP [RHEA:14629]
Step 3 of 4: N-acetyl-gamma-glutamyl-phosphate reductase (EC 1.2.1.38). Genes: argC (EI16_05415, A0A067A081)
  N-acetyl-L-glutamate 5-semialdehyde + phosphate + NADP(+) = N-acetyl-L-glutamyl 5-phosphate + NADPH + H(+) [RHEA:21588]
Step 4 of 4: acetylornithine transaminase (EC 2.6.1.11). Genes: argD (EI16_11325, A0A067A384)
  N(2)-acetyl-L-ornithine + 2-oxoglutarate = N-acetyl-L-glutamate 5-semialdehyde + L-glutamate [RHEA:18049]

Sub-pathway: carbamoyl phosphate from bicarbonate
Step 1 of 1: carbamoyl-phosphate synthase (glutamine-hydrolyzing) (EC 6.3.5.5). Genes: carA (EI16_04930, A0A066ZPC1)
  hydrogencarbonate + L-glutamine + 2 ATP + H2O = carbamoyl phosphate + L-glutamate + 2 ADP + phosphate + 2 H(+) [RHEA:18633]
  L-glutamine + H2O = L-glutamate + NH4(+) [RHEA:15889]
Step 1 of 1: carbamoyl-phosphate synthase (glutamine-hydrolyzing) (EC 6.3.5.5); carbamoyl-phosphate synthase (ammonia) (EC 6.3.4.16). Genes: carB (EI16_04925, A0A066ZQ79)
  hydrogencarbonate + L-glutamine + 2 ATP + H2O = carbamoyl phosphate + L-glutamate + 2 ADP + phosphate + 2 H(+) [RHEA:18633]
  hydrogencarbonate + NH4(+) + 2 ATP = carbamoyl phosphate + 2 ADP + phosphate + 2 H(+) [RHEA:18029]

Sub-pathway: L-arginine from L-ornithine and carbamoyl phosphate
Step 2 of 3: argininosuccinate synthase (EC 6.3.4.5). Genes: argG (EI16_00925, A0A066ZM59)
  L-citrulline + L-aspartate + ATP = 2-(N(omega)-L-arginino)succinate + AMP + diphosphate + H(+) [RHEA:10932]
Step 3 of 3: argininosuccinate lyase (EC 4.3.2.1). Genes: argH (EI16_06825, A0A067A0U7)
  2-(N(omega)-L-arginino)succinate = fumarate + L-arginine [RHEA:24020]

Pathway: L-arginine biosynthesis (amino-acid biosynthesis) in Hydrogenovibrio marinus.
